NADH dehydrogenase in Algicella marina 9Alg 56

Genome GCF_009931615.1 (Alphaproteobacteria); 15 of 15 orthologous groups present.

- NuoB, NADH:ubiquinone oxidoreductase 20 kD subunit (chain B) or related Fe-S oxidoreductase (COG0377; EC 7.1.1.2): GO499_RS05055 (WP_161861172.1, 177 aa)
  a ubiquinone + NADH + 5 H(+)(in) = a ubiquinol + NAD(+) + 4 H(+)(out)
- NuoD, NADH:ubiquinone oxidoreductase 49 kD subunit (chain D) (COG0649; EC 7.1.1.2): GO499_RS05070 (WP_161863841.1, 406 aa)
  a ubiquinone + NADH + 5 H(+)(in) = a ubiquinol + NAD(+) + 4 H(+)(out)
- NuoK, NADH:ubiquinone oxidoreductase subunit 11 or 4L (chain K) (COG0713; EC 7.1.1.2): GO499_RS05185 (WP_161861196.1, 102 aa)
  a ubiquinone + NADH + 5 H(+)(in) = a ubiquinol + NAD(+) + 4 H(+)(out)
- NuoA, NADH:ubiquinone oxidoreductase subunit 3 (chain A) (COG0838; EC 7.1.1.2): GO499_RS05050 (WP_161861171.1, 121 aa)
  a ubiquinone + NADH + 5 H(+)(in) = a ubiquinol + NAD(+) + 4 H(+)(out)
- NuoJ, NADH:ubiquinone oxidoreductase subunit 6 (chain J) (COG0839; EC 7.1.1.2): GO499_RS05175 (WP_161861194.1, 204 aa)
  a ubiquinone + NADH + 5 H(+)(in) = a ubiquinol + NAD(+) + 4 H(+)(out)
- NuoC, NADH:ubiquinone oxidoreductase 27 kD subunit (chain C) (COG0852; EC 7.1.1.2): GO499_RS05060 (WP_161861173.1, 201 aa)
  a ubiquinone + NADH + 5 H(+)(in) = a ubiquinol + NAD(+) + 4 H(+)(out)
- NuoH, NADH:ubiquinone oxidoreductase subunit 1 (chain H) (COG1005; EC 7.1.1.2): GO499_RS05150 (WP_161861189.1, 349 aa)
  a ubiquinone + NADH + 5 H(+)(in) = a ubiquinol + NAD(+) + 4 H(+)(out)
- NuoN, NADH:ubiquinone oxidoreductase subunit 2 (chain N) (COG1007; EC 7.1.1.2): GO499_RS05205 (WP_161861200.1, 480 aa)
  a ubiquinone + NADH + 5 H(+)(in) = a ubiquinol + NAD(+) + 4 H(+)(out)
- NuoM, NADH:ubiquinone oxidoreductase subunit 4 (chain M) (COG1008; EC 7.1.1.2): GO499_RS05200 (WP_161861199.1, 514 aa)
  a ubiquinone + NADH + 5 H(+)(in) = a ubiquinol + NAD(+) + 4 H(+)(out)
- NuoL, Membrane H+-translocase/NADH:ubiquinone oxidoreductase subunit 5 (chain L)/Multisubunit Na+/H+ antiporter, MnhA subunit (COG1009; EC 7.1.1.2): GO499_RS05195 (WP_161861198.1, 726 aa)
  a ubiquinone + NADH + 5 H(+)(in) = a ubiquinol + NAD(+) + 4 H(+)(out)
- NuoG, NADH dehydrogenase/NADH:ubiquinone oxidoreductase 75 kD subunit (chain G) (COG1034; EC 7.1.1.2): GO499_RS05140 (WP_161861187.1, 671 aa)
  a ubiquinone + NADH + 5 H(+)(in) = a ubiquinol + NAD(+) + 4 H(+)(out)
- NuoI, Formate hydrogenlyase subunit 6/NADH:ubiquinone oxidoreductase 23 kD subunit (chain I) (COG1143; EC 7.1.1.2): GO499_RS05165 (WP_161861192.1, 164 aa), GO499_RS08770 (WP_161861851.1, 654 aa)
  a ubiquinone + NADH + 5 H(+)(in) = a ubiquinol + NAD(+) + 4 H(+)(out)
- NuoF, NADH:ubiquinone oxidoreductase, NADH-binding 51 kD subunit (chain F) (COG1894; EC 7.1.1.2): GO499_RS03605 (WP_161860906.1, 558 aa), GO499_RS05105 (WP_161861180.1, 431 aa)
  a ubiquinone + NADH + 5 H(+)(in) = a ubiquinol + NAD(+) + 4 H(+)(out)
- NuoE, NADH:ubiquinone oxidoreductase 24 kD subunit (chain E) (COG1905; EC 7.1.1.2): GO499_RS03605 (WP_161860906.1, 558 aa), GO499_RS05085 (WP_161861177.1, 363 aa)
  a ubiquinone + NADH + 5 H(+)(in) = a ubiquinol + NAD(+) + 4 H(+)(out)
- NDUFA12, NADH:ubiquinone oxidoreductase NDUFA12 subunit (Leigh syndrome) (COG3761): GO499_RS05505 (WP_161861253.1, 124 aa)
